One subsystem of AGORA2 Corynebacterium pseudogenitalium ATCC 33035, a genome-scale metabolic model of Corynebacterium pseudogenitalium ATCC 33035, version 2.01: 8 reactions and 14 genes.

1. Acetoacetyl Coenzyme A:Acetate Coa-Transferase, EC 6.2.1.16
   Acetoacetate + ATP + CoA -> Acetoacetyl-CoA + AMP + Diphosphate  (cytosol)
   Genes: (HMPREF0305_RS09625 or HMPREF0305_RS06115 or HMPREF0305_RS02050 or HMPREF0305_RS02065 or HMPREF0305_RS02060 or HMPREF0305_RS02215) and unknown gene

2. 2-Oxobutanoate formate lyase, EC 2.3.1.54
   2-Oxobutanoate + CoA -> Formate + Propanoyl-CoA  (cytosol)
   Genes: HMPREF0305_RS05445 or HMPREF0305_RS05450

3. 2-Methylcitrate Synthase, EC 2.3.3.5
   H2O + Oxaloacetate + Propanoyl-CoA -> 2-methylcitrate(3-) + CoA + H+  (cytosol)
   Genes: HMPREF0305_RS00850

4. 2-methylcitrate dehydratase, EC 4.2.1.79
   2-methylcitrate(3-) -> (Z)-but-2-ene-1,2,3-tricarboxylate + H2O  (cytosol)
   Genes: HMPREF0305_RS00860

5. 2-Methylisocitrate Dehydratase, EC 4.2.1.99
   (Z)-but-2-ene-1,2,3-tricarboxylate + H2O <-> (2S,3R)-3-hydroxybutane-1,2,3-tricarboxylate  (cytosol)
   Genes: HMPREF0305_RS07820

6. methylisocitrate lyase, EC 4.1.3.30
   (2S,3R)-3-hydroxybutane-1,2,3-tricarboxylate <-> Pyruvate + Succinate  (cytosol)
   Genes: HMPREF0305_RS00855

7. Phosphate acetyltransferase, EC 2.3.1.8
   phosphate + Propanoyl-CoA -> CoA + Propanoyl phosphate  (cytosol)
   Genes: HMPREF0305_RS10070

8. Propionate kinase, EC 2.7.2.1
   ADP + Propanoyl phosphate <-> ATP + Propionate  (cytosol)
   Genes: HMPREF0305_RS10075

Subsystem: Propanoate metabolism